Carbohydrate-active enzymes of one genome, by CAZy family (locus or protein name [GenBank protein]).
Glycoside Hydrolases (GH) in 22 proteins; GlycosylTransferases (GT) in 36 proteins; Carbohydrate Esterases (CE) in 2 proteins; Carbohydrate-Binding Modules (CBM) in 6 proteins

GH2 (1): BG590_11980 [QEB39515.1]
GH3 (1): BG590_03855 [QEB38031.1]
GH13 (1): BG590_10485 (MalS) [QEB39242.1]
GH19 (1): BG590_09210 [QEB39000.1]
GH23 (3): BG590_11430 [QEB39412.1]; BG590_07110 [QEB38621.1]; BG590_00730 [QEB37454.1]
GH24 (2): BG590_08005 [QEB38788.1]; BG590_06670 [QEB38539.1]
GH29 (1): BG590_01185 [QEB37532.1]
GH32 (1): BG590_02015 [QEB37685.1]
GH33 (1): BG590_06195 [QEB38454.1]
GH77 (2): BG590_03380 [QEB37939.1]; BG590_10500 [QEB39245.1]
GH102 (1): BG590_05470 [QEB38323.1]
GH103 (1): BG590_07155 (fragment) [QEB38629.1]
GH108 (1): BG590_02930 [QEB37854.1]
GHnc (3): BG590_05645 [QEB38353.1]; BG590_04730 (fragment) [QEB38192.1]; BG590_12360 [QEB39586.1]
GT2 (4): BG590_09855 [QEB39124.1]; BG590_09850 [QEB39123.1]; BG590_02085 [QEB37698.1]; BG590_05435 [QEB38317.1]
GT5 (1): BG590_05225 [QEB39831.1]
GT8 (2): BG590_01565 [QEB37600.1]; BG590_01405 (fragment) [QEB37572.1]
GT9 (5): BG590_10270 [QEB39200.1]; BG590_11745 [QEB39468.1]; BG590_04165 [QEB38092.1]; BG590_11750 [QEB39469.1]; BG590_05440 [QEB38318.1]
GT19 (1): BG590_12860 [QEB39666.1]
GT25 (2): BG590_03970 [QEB38054.1]; BG590_09865 [QEB39126.1]
GT26 (1): BG590_12915 [QEB39669.1]
GT28 (1): BG590_11360 [QEB39403.1]
GT30 (1): BG590_09695 [QEB39093.1]
GT32 (1): BG590_01260 [QEB37547.1]
GT35 (3): BG590_05235 (fragment) [QEB38282.1]; BG590_10495 [QEB39244.1]; BG590_05230 (fragment) [QEB38281.1]
GT41 (1): BG590_13035 [QEB39691.1]
GT51 (3): BG590_10130 [QEB39174.1]; BG590_08235 [QEB38829.1]; BG590_11990 [QEB39517.1]
GT52 (2): BG590_02075 [QEB37696.1]; BG590_09870 [QEB39127.1]
GT56 (1): BG590_12925 [QEB39671.1]
GT107+GT107 (1): BG590_13550 [QEB39778.1]
GT119 (2): BG590_12570 [QEB39621.1]; BG590_11355 [QEB39402.1]
GT120 (1): BG590_12920 [QEB39670.1]
GT121 (1): BG590_02110 [QEB37702.1]
GT129 (1): BG590_09860 [QEB39125.1]
GTnc (1): BG590_04160 [QEB38091.1]
CE9 (1): BG590_02370 [QEB37753.1]
CE11 (1): BG590_11390 [QEB39409.1]
CBM48+GH13 (2): BG590_05215 [QEB38279.1]; BG590_05210 [QEB38278.1]
CBM50 (4): BG590_11460 [QEB39415.1]; BG590_11850 [QEB39489.1]; BG590_11860 [QEB39491.1]; BG590_09675 [QEB39089.1]

This is Mannheimia haemolytica 1563.